L-threonine biosynthesis in Epichloe festucae Fl1

Class: Amino-acid biosynthesis. Proteins placed by automatic annotation (unreviewed entries).

Sub-pathway: L-threonine from L-aspartate
Step 2 of 5: aspartate-semialdehyde dehydrogenase (EC 1.2.1.11). Genes: C2857_003907 (A0A7U3SNA7)
  L-aspartate 4-semialdehyde + phosphate + NADP(+) = 4-phospho-L-aspartate + NADPH + H(+) [RHEA:24284]
Step 3 of 5: homoserine dehydrogenase (EC 1.1.1.3). Genes: C2857_002839 (A0A7U3Q0A6)
  L-homoserine + NADP(+) = L-aspartate 4-semialdehyde + NADPH + H(+) [RHEA:15761]
Step 4 of 5: homoserine kinase (EC 2.7.1.39). Genes: C2857_002019 (A0A7S9KUE9)
  L-homoserine + ATP = O-phospho-L-homoserine + ADP + H(+) [RHEA:13985]
